Beta-ketoadipate pathway in Sinorhizobium terangae

Class: Aromatic compound metabolism. Proteins placed by automatic annotation (unreviewed entries).

Sub-pathway: 5-oxo-4,5-dihydro-2-furylacetate from catechol
Step 1 of 3: catechol 1,2-dioxygenase (EC 1.13.11.1). Genes: catA (GHK62_04190, A0A6N7LB52)
  catechol + O2 = cis,cis-muconate + 2 H(+) [RHEA:23852]
Step 3 of 3: muconolactone Delta-isomerase (EC 5.3.3.4). Genes: catC (GHK62_04195, A0A6N7LAQ5)
  (S)-muconolactone = (4,5-dihydro-5-oxofuran-2-yl)-acetate [RHEA:12348]
